Fatty acids biosynthesis in Aminobacter aminovorans KCTC 2477

Genome GCF_001605015.1 (Alphaproteobacteria); 15 of 15 orthologous groups present.

- AccA, Acetyl-CoA carboxylase alpha subunit (COG0825; EC 6.4.1.2): AA2016_RS08455 (WP_067957550.1, 316 aa)
  hydrogencarbonate + acetyl-CoA + ATP = malonyl-CoA + ADP + phosphate + H(+)
- AccB, Biotin carboxyl carrier protein (COG0511): AA2016_RS16425 (WP_067961559.1, 157 aa)
- AccC, Biotin carboxylase (COG0439; EC 6.3.4.14): AA2016_RS16420 (WP_067961557.1, 447 aa)
  N(6)-biotinyl-L-lysyl-[protein] + hydrogencarbonate + ATP = N(6)-carboxybiotinyl-L-lysyl-[protein] + ADP + phosphate + H(+)
- AccD, Acetyl-CoA carboxylase beta subunit (COG0777; EC 6.4.1.2): AA2016_RS03785 (WP_067955728.1, 307 aa)
  hydrogencarbonate + acetyl-CoA + ATP = malonyl-CoA + ADP + phosphate + H(+)
- FabD, Malonyl CoA-acyl carrier protein transacylase (COG0331; EC 2.3.1.39): AA2016_RS22610 (WP_067964078.1, 313 aa)
  holo-[ACP] + malonyl-CoA = malonyl-[ACP] + CoA
- FabH, 3-oxoacyl-[acyl-carrier-protein] synthase III (COG0332; EC 2.3.1.41;EC 2.3.1.180): AA2016_RS13800 (WP_067960313.1, 373 aa), AA2016_RS19905 (WP_067962826.1, 327 aa), AA2016_RS20140 (WP_067962946.1, 323 aa), AA2016_RS25980 (WP_067965249.1, 374 aa)
  a fatty acyl-[ACP] + malonyl-[ACP] + H(+) = a 3-oxoacyl-[ACP] + holo-[ACP] + CO2; malonyl-[ACP] + acetyl-CoA + H(+) = 3-oxobutanoyl-[ACP] + CO2 + CoA
- FabG, 3-oxoacyl-[acyl-carrier-protein] reductase (COG1028; EC 1.1.1.100): AA2016_RS01025 (WP_067954787.1, 258 aa), AA2016_RS01675 (WP_067955025.1, 254 aa), AA2016_RS02860 (WP_067955447.1, 250 aa), AA2016_RS03375 (WP_067955594.1, 233 aa), AA2016_RS03585 (WP_067955667.1, 255 aa), AA2016_RS04520 (WP_067955962.1, 258 aa), AA2016_RS04555 (WP_067955972.1, 249 aa), AA2016_RS04720 (WP_154386764.1, 287 aa), AA2016_RS04880 (WP_067956090.1, 251 aa), AA2016_RS05635 (WP_158282797.1, 258 aa), AA2016_RS06720 (WP_083948733.1, 260 aa), AA2016_RS06785 (WP_067956702.1, 240 aa), AA2016_RS07560 (WP_067957096.1, 261 aa), AA2016_RS08065 (WP_067957353.1, 257 aa), AA2016_RS08285 (WP_067957460.1, 256 aa), AA2016_RS09740 (WP_067966181.1, 252 aa), AA2016_RS09960 (WP_067958284.1, 258 aa), AA2016_RS10240 (WP_067958423.1, 251 aa), AA2016_RS10660 (WP_182575630.1, 256 aa), AA2016_RS11610 (WP_067959179.1, 253 aa), AA2016_RS13120 (WP_067959953.1, 244 aa), AA2016_RS15915 (WP_067961386.1, 249 aa), AA2016_RS18095 (WP_067962087.1, 266 aa), AA2016_RS18110 (WP_067962093.1, 254 aa), AA2016_RS18130 (WP_067962102.1, 255 aa), AA2016_RS18135 (WP_246670849.1, 286 aa), AA2016_RS18150 (WP_067962107.1, 292 aa), AA2016_RS18155 (WP_067962109.1, 293 aa), AA2016_RS18175 (WP_067962117.1, 256 aa), AA2016_RS18210 (WP_067962132.1, 251 aa), AA2016_RS18220 (WP_067962136.1, 261 aa), AA2016_RS18290 (WP_067962160.1, 267 aa), AA2016_RS18300 (WP_067962164.1, 301 aa), AA2016_RS18690 (WP_067966585.1, 248 aa), AA2016_RS19335 (WP_067962544.1, 259 aa), AA2016_RS22035 (WP_249926021.1, 305 aa), AA2016_RS22440 (WP_067964019.1, 254 aa), AA2016_RS22605 (WP_067966850.1, 245 aa), AA2016_RS22675 (WP_067966857.1, 248 aa), AA2016_RS22965 (WP_067964195.1, 302 aa), AA2016_RS23545 (WP_067964392.1, 243 aa), AA2016_RS23855 (WP_067964491.1, 255 aa), AA2016_RS24640 (WP_067964771.1, 260 aa), AA2016_RS25985 (WP_067965251.1, 250 aa), AA2016_RS27530 (WP_067967172.1, 700 aa), AA2016_RS28615 (WP_067967734.1, 260 aa), AA2016_RS29455 (WP_067968166.1, 251 aa), AA2016_RS30210 (WP_067968725.1, 252 aa), AA2016_RS31255 (WP_067969270.1, 255 aa), AA2016_RS31750 (WP_157097295.1, 262 aa), AA2016_RS31780 (WP_067969522.1, 236 aa), AA2016_RS32465 (WP_067969981.1, 250 aa), AA2016_RS32790 (WP_067970181.1, 271 aa), AA2016_RS32910 (WP_083948958.1, 262 aa), AA2016_RS33000 (WP_067970294.1, 257 aa)
  a (3R)-hydroxyacyl-[ACP] + NADP(+) = a 3-oxoacyl-[ACP] + NADPH + H(+)
- FabA, 3-hydroxymyristoyl/3-hydroxydecanoyl-[acyl carrier protein] dehydratase (COG0764; EC 4.2.1.59): AA2016_RS00055 (WP_067954422.1, 172 aa), AA2016_RS18990 (WP_067962382.1, 154 aa)
  a (3R)-hydroxyacyl-[ACP] = a (2E)-enoyl-[ACP] + H2O
- FabI, Enoyl-[acyl-carrier-protein] reductase (COG0623; EC 1.3.1.9): AA2016_RS00065 (WP_067954426.1, 270 aa), AA2016_RS22860 (WP_067964165.1, 263 aa), AA2016_RS24230 (WP_067964622.1, 272 aa)
  a 2,3-saturated acyl-[ACP] + NAD(+) = a (2E)-enoyl-[ACP] + NADH + H(+)
- FabB, 3-oxoacyl-[acyl-carrier-protein] synthase (COG0304; EC 2.3.1.41): AA2016_RS00060 (WP_067954424.1, 407 aa), AA2016_RS02085 (WP_067955170.1, 403 aa), AA2016_RS15260 (WP_067961083.1, 423 aa), AA2016_RS15265 (WP_067961086.1, 395 aa), AA2016_RS17990 (WP_067962053.1, 341 aa), AA2016_RS22595 (WP_067964075.1, 420 aa)
  a fatty acyl-[ACP] + malonyl-[ACP] + H(+) = a 3-oxoacyl-[ACP] + holo-[ACP] + CO2
- PaaJ, Acetyl-CoA acetyltransferase (COG0183; EC 2.3.1.9): AA2016_RS06780 (WP_067956699.1, 394 aa), AA2016_RS07420 (WP_208993684.1, 387 aa), AA2016_RS07470 (WP_067957049.1, 384 aa), AA2016_RS18170 (WP_067962115.1, 401 aa), AA2016_RS18310 (WP_067962167.1, 383 aa), AA2016_RS23550 (WP_067966916.1, 387 aa), AA2016_RS23860 (WP_067966940.1, 396 aa), AA2016_RS26595 (WP_067965446.1, 402 aa), AA2016_RS28585 (WP_067967721.1, 400 aa), AA2016_RS31815 (WP_067969535.1, 399 aa), AA2016_RS32860 (WP_067970224.1, 382 aa)
  2 acetyl-CoA = acetoacetyl-CoA + CoA
- FadB, 3-hydroxyacyl-CoA dehydrogenase (COG1250; EC 1.1.1.35): AA2016_RS08755 (WP_067966133.1, 293 aa), AA2016_RS09380 (WP_067966165.1, 365 aa), AA2016_RS18200 (WP_067962128.1, 697 aa), AA2016_RS26590 (WP_067965441.1, 739 aa), AA2016_RS28590 (WP_067967723.1, 659 aa), AA2016_RS31790 (WP_067969528.1, 293 aa), AA2016_RS31795 (WP_067969529.1, 213 aa)
  a (3S)-3-hydroxyacyl-CoA + NAD(+) = a 3-oxoacyl-CoA + NADH + H(+)
- CaiD, Enoyl-CoA hydratase/carnithine racemase (COG1024; EC 4.2.1.17;EC 4.2.1.149): AA2016_RS09395 (WP_067958005.1, 260 aa), AA2016_RS09925 (WP_067958266.1, 259 aa), AA2016_RS16315 (WP_246790448.1, 229 aa), AA2016_RS18100 (WP_067962089.1, 252 aa), AA2016_RS18200 (WP_067962128.1, 697 aa), AA2016_RS18325 (WP_067962171.1, 298 aa), AA2016_RS20010 (WP_067962872.1, 273 aa), AA2016_RS20255 (WP_067963005.1, 345 aa), AA2016_RS23840 (WP_067964488.1, 249 aa), AA2016_RS24250 (WP_067964629.1, 250 aa), AA2016_RS26590 (WP_067965441.1, 739 aa), AA2016_RS27490 (WP_067965743.1, 257 aa), AA2016_RS28590 (WP_067967723.1, 659 aa), AA2016_RS28610 (WP_067967731.1, 282 aa), AA2016_RS29845 (WP_067968368.1, 269 aa), AA2016_RS31265 (WP_067969277.1, 266 aa), AA2016_RS31775 (WP_067969519.1, 255 aa)
  (1) a 4-saturated-(3S)-3-hydroxyacyl-CoA = a (3E)-enoyl-CoA + H2O. (2) a (3S)-3-hydroxyacyl-CoA = a (2E)-enoyl-CoA + H2O; (R)-carnitinyl-CoA = crotonobetainyl-CoA + H2O
- CaiA, Acyl-CoA dehydrogenase (COG1960; EC 1.3.99.-): AA2016_RS09385 (WP_067958000.1, 387 aa), AA2016_RS11760 (WP_246670879.1, 390 aa), AA2016_RS15155 (WP_067961029.1, 391 aa), AA2016_RS18120 (WP_067962098.1, 391 aa), AA2016_RS18125 (WP_083948771.1, 378 aa), AA2016_RS18185 (WP_067962122.1, 400 aa), AA2016_RS18315 (WP_067962168.1, 351 aa), AA2016_RS18320 (WP_067962169.1, 387 aa), AA2016_RS19185 (WP_067966629.1, 542 aa), AA2016_RS20845 (WP_067963310.1, 400 aa), AA2016_RS23185 (WP_067964260.1, 386 aa), AA2016_RS24255 (WP_067964631.1, 592 aa), AA2016_RS24770 (WP_210301683.1, 407 aa), AA2016_RS26600 (WP_157097166.1, 390 aa), AA2016_RS26605 (WP_067965447.1, 598 aa), AA2016_RS28605 (WP_154384303.1, 397 aa), AA2016_RS29950 (WP_067968607.1, 436 aa), AA2016_RS31785 (WP_067969525.1, 388 aa)
- AcpP, Acyl carrier protein (COG0236): AA2016_RS00900 (WP_067954742.1, 433 aa), AA2016_RS02090 (WP_067955172.1, 84 aa), AA2016_RS13485 (WP_067960158.1, 95 aa), AA2016_RS15270 (WP_154383938.1, 102 aa), AA2016_RS22600 (WP_055978681.1, 78 aa)
